Organism: Mycobacterium heckeshornense. Proteins placed by automatic annotation (unreviewed entries).

Sub-pathway: dUMP from dCTP
Step 1 of 1: dCTP deaminase (dUMP-forming) (EC 3.5.4.30). Genes: dcd (MHEC_44820, A0A2G8BC19)
  dCTP + 2 H2O = dUMP + NH4(+) + diphosphate [RHEA:19205]

Sub-pathway: dUMP from dCTP (dUTP route)
Step 2 of 2: dUTP diphosphatase (EC 3.6.1.23). Genes: dut (MHEC_32020, A0A2G8B444)
  dUTP + H2O = dUMP + diphosphate + H(+) [RHEA:10248]

Pathway: dUMP biosynthesis (pyrimidine metabolism) in Mycobacterium heckeshornense.
